A KEGG organism pathway
Organism: Cavia porcellus (domestic guinea pig) (Eukaryotes > Animals > Mammals > Rodents)
Projected from a reference pathway through KEGG orthologs, so not all of it need apply to this organism.

[Genes]
- 111753690: 18S ribosomal RNA [K01979]
- 100379616: 5S ribosomal RNA [K01981]
- 111753775: 5S ribosomal RNA [K01981]
- 111756064: 28S ribosomal RNA [K01982]
- 111753685: 5.8S ribosomal RNA [K01986]
- Mrpl1 (100720471): large subunit ribosomal protein L1 [K02863]
- Mrpl10 (106027069): large subunit ribosomal protein L10 [K02864]
- Rpl10a (100724866): large subunit ribosomal protein L10Ae [K02865]
- Rpl10l (100717843): large subunit ribosomal protein L10e [K02866]
- Rpl10 (100724614): large subunit ribosomal protein L10e [K02866]
- 106026033: large subunit ribosomal protein L10e [K02866]
- Mrpl11 (100715592): large subunit ribosomal protein L11 [K02867]
- Rpl11 (100714125): large subunit ribosomal protein L11e [K02868]
- Rpl12 (100727865): large subunit ribosomal protein L12e [K02870]
- Mrpl13 (100725173): large subunit ribosomal protein L13 [K02871]
- Rpl13a (100727198): large subunit ribosomal protein L13Ae [K02872]
- Rpl13 (100727436): large subunit ribosomal protein L13e [K02873]
- Mrpl14 (100712940): large subunit ribosomal protein L14 [K02874]
- Rpl14 (100731774): large subunit ribosomal protein L14e [K02875]
- Mrpl15 (100720128): large subunit ribosomal protein L15 [K02876]
- Rpl15 (100721678): large subunit ribosomal protein L15e [K02877]
- Mrpl16 (100735716): large subunit ribosomal protein L16 [K02878]
- Mrpl17 (100733388): large subunit ribosomal protein L17 [K02879]
- Rpl17 (100725672): large subunit ribosomal protein L17e [K02880]
- Mrpl18 (100713544): large subunit ribosomal protein L18 [K02881]
- Rpl18a (100714181): large subunit ribosomal protein L18Ae [K02882]
- Rpl18 (100732461): large subunit ribosomal protein L18e [K02883]
- Mrpl19 (100732377): large subunit ribosomal protein L19 [K02884]
- Rpl19 (100721787): large subunit ribosomal protein L19e [K02885]
- Mrpl2 (100734554): large subunit ribosomal protein L2 [K02886]
- Mrpl20 (100727897): large subunit ribosomal protein L20 [K02887]
- Mrpl21 (100715028): large subunit ribosomal protein L21 [K02888]
- Rpl21 (100719360): large subunit ribosomal protein L21e [K02889]
- 106025698: large subunit ribosomal protein L21e [K02889]
- Mrpl22 (100729278): large subunit ribosomal protein L22 [K02890]
- 100717509: large subunit ribosomal protein L22e [K02891]
- Rpl22 (100726020): large subunit ribosomal protein L22e [K02891]
- Rpl22l1 (100733378): large subunit ribosomal protein L22e [K02891]
- Mrpl23 (100734429): large subunit ribosomal protein L23 [K02892]
- Rpl23a (100723728): large subunit ribosomal protein L23Ae [K02893]
- Rpl23 (100720331): large subunit ribosomal protein L23e [K02894]
- Mrpl24 (100725055): large subunit ribosomal protein L24 [K02895]
- Rpl24 (100714115): large subunit ribosomal protein L24e [K02896]
- Rsl24d1 (100724306): large subunit ribosomal protein L24e [K02896]
- Rpl26l1 (100725938): large subunit ribosomal protein L26e [K02898]
- Rpl26 (100728404): large subunit ribosomal protein L26e [K02898]
- Mrpl27 (100732925): large subunit ribosomal protein L27 [K02899]
- Rpl27a (100731519): large subunit ribosomal protein L27Ae [K02900]
- Rpl27 (100721510): large subunit ribosomal protein L27e [K02901]
- Mrpl28 (100713704): large subunit ribosomal protein L28 [K02902]
- Rpl28 (100733390): large subunit ribosomal protein L28e [K02903]
- Rpl29 (100723300): large subunit ribosomal protein L29e [K02905]
- Mrpl3 (100725236): large subunit ribosomal protein L3 [K02906]
- Mrpl30 (100719048): large subunit ribosomal protein L30 [K02907]
- Rpl30 (100715852): large subunit ribosomal protein L30e [K02908]
- Rpl31 (100729458): large subunit ribosomal protein L31e [K02910]
- Mrpl32 (100720066): large subunit ribosomal protein L32 [K02911]
- 101787053: putative 60S ribosomal protein L32' [K02912]
- Mrpl33 (100722643): large subunit ribosomal protein L33 [K02913]
- Mrpl34 (100732453): large subunit ribosomal protein L34 [K02914]
- Rpl34 (100716717): large subunit ribosomal protein L34e [K02915]
- Mrpl35 (100727858): large subunit ribosomal protein L35 [K02916]
- Rpl35a (100717031): large subunit ribosomal protein L35Ae [K02917]
- Rpl35 (100733979): large subunit ribosomal protein L35e [K02918]
- Mrpl36 (101787311): large subunit ribosomal protein L36 [K02919]
- Rpl36 (100718152): large subunit ribosomal protein L36e [K02920]
- 100713997: large subunit ribosomal protein L37Ae [K02921]
- Rpl37a (100724705): large subunit ribosomal protein L37Ae [K02921]
- Rpl37 (100713652): large subunit ribosomal protein L37e [K02922]
- Rpl38 (100725823): large subunit ribosomal protein L38e [K02923]
- Rpl3l (100730677): large subunit ribosomal protein L3e [K02925]
- Rpl3 (100731746): large subunit ribosomal protein L3e [K02925]
- Mrpl4 (100714432): large subunit ribosomal protein L4 [K02926]
- Uba52 (100719482): ubiquitin-60S ribosomal protein L40 [K02927]
- Rpl36a (100718682): large subunit ribosomal protein L44e [K02929]
- Rpl36al (100724024): large subunit ribosomal protein L44e [K02929]
- 100735288: large subunit ribosomal protein L44e [K02929]
- Rpl4 (100735986): large subunit ribosomal protein L4e [K02930]
- Rpl5 (100717151): 60S ribosomal protein L5 isoform X1 [K02932]
- Rpl6 (100732527): large subunit ribosomal protein L6e [K02934]
- Mrpl12 (100713260): large subunit ribosomal protein L7/L12 [K02935]
- Rpl7a (100717667): large subunit ribosomal protein L7Ae [K02936]
- Rpl7 (100731079): large subunit ribosomal protein L7e [K02937]
- Rpl8 (100718642): large subunit ribosomal protein L8e [K02938]
- Mrpl9 (100726072): large subunit ribosomal protein L9 [K02939]
- Rpl9 (100714490): large subunit ribosomal protein L9e [K02940]
- Rplp0 (100729130): large subunit ribosomal protein LP0 [K02941]
- Rplp1 (100732515): large subunit ribosomal protein LP1 [K02942]
- Rplp2 (100716951): large subunit ribosomal protein LP2 [K02943]
- Mrps10 (100714593): small subunit ribosomal protein S10 [K02946]
- Rps10 (100727237): small subunit ribosomal protein S10e [K02947]
- Mrps11 (100730942): small subunit ribosomal protein S11 [K02948]
- Rps11 (100726921): small subunit ribosomal protein S11e [K02949]
- Mrps12 (100735083): small subunit ribosomal protein S12 [K02950]
- Rps12 (100729518): small subunit ribosomal protein S12e [K02951]
- Rps13 (100717076): small subunit ribosomal protein S13e [K02953]
- Mrps14 (100716472): small subunit ribosomal protein S14 [K02954]
- Rps14 (100727611): small subunit ribosomal protein S14e [K02955]
- Mrps15 (100719880): small subunit ribosomal protein S15 [K02956]
- Rps15a (100713320): small subunit ribosomal protein S15Ae [K02957]
- Rps15 (100732512): small subunit ribosomal protein S15e [K02958]
- Mrps16 (100718134): small subunit ribosomal protein S16 [K02959]
- Rps16 (100337643): small subunit ribosomal protein S16e [K02960]
- Mrps17 (100719305): small subunit ribosomal protein S17 [K02961]
- Rps17 (100731223): small subunit ribosomal protein S17e [K02962]
- Mrps18c (100730455): small subunit ribosomal protein S18 [K02963]
- Mrps18a (100731034): small subunit ribosomal protein S18 [K02963]
- Rps18 (100731858): small subunit ribosomal protein S18e [K02964]
- Rps19 (100725280): small subunit ribosomal protein S19e [K02966]
- Mrps2 (100725207): small subunit ribosomal protein S2 [K02967]
- Rps20 (100712992): small subunit ribosomal protein S20e [K02969]
- Mrps21 (100730513): small subunit ribosomal protein S21 [K02970]
- Rps21 (100735882): small subunit ribosomal protein S21e [K02971]
- Rps23 (100713802): small subunit ribosomal protein S23e [K02973]
- Rps24 (100724673): small subunit ribosomal protein S24e [K02974]
- Rps27a (100286787): ubiquitin-40S ribosomal protein S27a [K02977]
- Rps28 (100733169): small subunit ribosomal protein S28e [K02979]
- Rps29 (100719236): small subunit ribosomal protein S29e [K02980]
- Rps2 (100729586): small subunit ribosomal protein S2e [K02981]
- Fau (100726002): ubiquitin-like protein fubi and ribosomal protein S30 [K02983]
- Rps3a (100725413): 40S ribosomal protein S3a [K02984]
- 100725496: LOW QUALITY PROTEIN: 40S ribosomal protein S3a-like [K02984]
- Rps3 (100725706): small subunit ribosomal protein S3e [K02985]
- Rps4x (100727589): small subunit ribosomal protein S4e [K02987]
- 100729272: small subunit ribosomal protein S4e [K02987]
- Mrps5 (100714307): small subunit ribosomal protein S5 [K02988]
- Rps5 (100718384): small subunit ribosomal protein S5e [K02989]
- Rps6 (100729373): 40S ribosomal protein S6 [K02991]
- Mrps7 (100714708): small subunit ribosomal protein S7 [K02992]
- Rps7 (100731265): small subunit ribosomal protein S7e [K02993]
- Rps8 (100722205): small subunit ribosomal protein S8e [K02995]
- Mrps9 (100728248): small subunit ribosomal protein S9 [K02996]
- Rps9 (100712808): small subunit ribosomal protein S9e [K02997]
- Rpsa (100730948): small subunit ribosomal protein SAe [K02998]
- Rack1 (100719611): guanine nucleotide-binding protein subunit beta-2-like 1 protein [K14753]
- Mrpl58 (100728592): peptidyl-tRNA hydrolase ICT1, mitochondrial isoform X1 [K15033; EC 3.1.1.29]
- Mrps18b (100722297): 28S ribosomal protein S18b, mitochondrial [K16174]
- Aurkaip1 (100728184): aurora kinase A-interacting protein (small subunit ribosomal protein S38) [K16830]
- Mrps22 (100733062): small subunit ribosomal protein S22 [K17401]
- Mrps23 (100726643): small subunit ribosomal protein S23 [K17402]
- Mrps24 (100718190): small subunit ribosomal protein S24 [K17403]
- Mrps25 (100721953): small subunit ribosomal protein S25 [K17404]
- Mrps26 (100716289): small subunit ribosomal protein S26 [K17405]
- Mrps27 (100735503): small subunit ribosomal protein S27 [K17406]
- Mrps28 (100725541): small subunit ribosomal protein S28 [K17407]
- Dap3 (100717861): small subunit ribosomal protein S29 [K17408]
- Mrps30 (100729815): small subunit ribosomal protein S30 [K17409]
- Mrps31 (100720912): small subunit ribosomal protein S31 [K17410]
- Mrps33 (100714510): small subunit ribosomal protein S33 [K17411]
- Mrps34 (100727444): small subunit ribosomal protein S34 [K17412]
- Mrps35 (100716982): small subunit ribosomal protein S35 [K17413]
- Kgd4 (100727058): small subunit ribosomal protein S36 [K17414]
- Mrpl37 (100734604): large subunit ribosomal protein L37 [K17418]
- Mrpl38 (100720746): large subunit ribosomal protein L38 [K17419]
- Mrpl39 (100727380): large subunit ribosomal protein L39 [K17420]
- Mrpl41 (100727134): large subunit ribosomal protein L41 [K17422]
- Mrpl42 (100726140): large subunit ribosomal protein L42 [K17423]
- Mrpl43 (100734372): large subunit ribosomal protein L43 [K17424]
- Mrpl44 (100718366): large subunit ribosomal protein L44 [K17425; EC 3.1.26.-]
- Mrpl46 (100731221): large subunit ribosomal protein L46 [K17427]
- Mrpl47 (100725376): large subunit ribosomal protein L47 [K17428]
- Mrpl48 (100735427): large subunit ribosomal protein L48 [K17429]
- Mrpl49 (100726278): large subunit ribosomal protein L49 [K17430]
- Mrpl50 (100716642): large subunit ribosomal protein L50 [K17431]
- Mrpl51 (100729226): large subunit ribosomal protein L51 [K17432]
- Mrpl52 (100732316): large subunit ribosomal protein L52 [K17433]
- Mrpl54 (100730024): large subunit ribosomal protein L54 [K17435]
- Mrpl55 (100727259): large subunit ribosomal protein L55 [K17436]
- Ptcd3 (100728326): pentatricopeptide repeat domain-containing protein 3 (small subunit ribosomal protein S39) [K17659]
- AGR90MT_r02 (58815010): 12S ribosomal RNA [K26191]
- AGR90MT_r01 (58815012): 16S ribosomal RNA [K26192]

This pathway is Ribosome - Cavia porcellus (domestic guinea pig).
KEGG pathway cpoc03010
Class: Genetic Information Processing > Translation
